One subsystem of AGORA2 Dorea longicatena ERR1204063, a genome-scale metabolic model of Dorea longicatena ERR1204063, version 2.01: 33 reactions and 38 genes.

- H2O + Salicin 6-phosphate → 2-(Hydroxymethyl)phenol + D-Glucose 6-phosphate in the cytosol. 6-phospho-beta-glucosidase (EC 3.2.1.86), encoded by ERR1204063.contigs.RAST.CDS.2078.
- D-Glucose 6-phosphate ⇌ beta-D-glucose 6-phosphate in the cytosol. alpha-D-Glucose 6-phosphate ketol-isomerase (EC 5.3.1.9), encoded by ERR1204063.contigs.RAST.CDS.2891.
- beta-D-glucose 6-phosphate ⇌ D-Fructose 6-phosphate in the cytosol. beta-D-Glucose 6-phosphate ketol-isomerase (EC 5.3.1.9), encoded by ERR1204063.contigs.RAST.CDS.2891.
- ATP + D-Fructose 6-phosphate → ADP + D-Fructose 1,6-bisphosphate + H+ in the cytosol. Phosphofructokinase (EC 2.7.1.11), encoded by ERR1204063.contigs.RAST.CDS.1191 or ERR1204063.contigs.RAST.CDS.1921 or ERR1204063.contigs.RAST.CDS.1161 or ERR1204063.contigs.RAST.CDS.195.
- D-Fructose 1,6-bisphosphate ⇌ Dihydroxyacetone phosphate + Glyceraldehyde 3-phosphate in the cytosol. Fructose-Bisphosphate Aldolase (EC 4.1.2.13), encoded by ERR1204063.contigs.RAST.CDS.2773.
- Dihydroxyacetone phosphate ⇌ Glyceraldehyde 3-phosphate in the cytosol. Triose-Phosphate Isomerase (EC 5.3.1.1), encoded by ERR1204063.contigs.RAST.CDS.2525 or (ERR1204063.contigs.RAST.CDS.2380 or ERR1204063.contigs.RAST.CDS.2513 or ERR1204063.contigs.RAST.CDS.2794).
- Glyceraldehyde 3-phosphate + NAD+ + phosphate ⇌ 3-Phospho-D-glyceroyl phosphate + H+ + NADH in the cytosol. Glyceraldehyde-3-Phosphate Dehydrogenase (EC 1.2.1.12, 1.2.1.59), encoded by ERR1204063.contigs.RAST.CDS.2382 or ERR1204063.contigs.RAST.CDS.249 or ERR1204063.contigs.RAST.CDS.248.
- 3-Phospho-D-glyceroyl phosphate + H2O → 3-Phospho-D-glycerate + H+ + phosphate in the cytosol. Acylphosphatase (EC 3.6.1.7), encoded by ERR1204063.contigs.RAST.CDS.1865.
- 3-Phospho-D-glycerate + ATP ⇌ 3-Phospho-D-glyceroyl phosphate + ADP in the cytosol. Phosphoglycerate Kinase (EC 2.7.2.3), encoded by ERR1204063.contigs.RAST.CDS.2381.
- D-Glycerate 2-phosphate ⇌ 3-Phospho-D-glycerate in the cytosol. Phosphoglycerate Mutase (EC 5.4.2.1, 5.4.2.11, 5.4.2.12), encoded by ERR1204063.contigs.RAST.CDS.732 or ERR1204063.contigs.RAST.CDS.2379.
- D-Fructose 1,6-bisphosphate + H2O → D-Fructose 6-phosphate + phosphate in the cytosol. Fructose-Bisphosphatase (EC 3.1.3.11), encoded by ERR1204063.contigs.RAST.CDS.2165.
- D-Glucose 6-phosphate ⇌ D-Fructose 6-phosphate in the cytosol. Glucose-6-Phosphate Isomerase (EC 5.3.1.9), encoded by ERR1204063.contigs.RAST.CDS.2891.
- D-Glucose 1-phosphate ⇌ D-Glucose 6-phosphate in the cytosol. Phosphoglucomutase (EC 5.4.2.2, 5.4.2.5, 5.4.2.8), no gene assigned.
- H2O + Salicin 6-phosphate → 2-(Hydroxymethyl)phenol + beta-D-glucose 6-phosphate in the cytosol. Salicin 6 phosphate glucohydrolase (EC 3.2.1.86), encoded by ERR1204063.contigs.RAST.CDS.2078.
- Arbutin 6-phosphate + H2O → D-Glucose 6-phosphate + Hydroquinone in the cytosol. Arbutin 6-phosphate glucohydrolase (EC 3.2.1.86), encoded by ERR1204063.contigs.RAST.CDS.2078.
- Arbutin 6-phosphate + H2O → beta-D-glucose 6-phosphate + Hydroquinone in the cytosol. Arbutin 6-phosphate glucohydrolase (EC 3.2.1.86), encoded by ERR1204063.contigs.RAST.CDS.2078.
- Ethanol + NAD+ ⇌ Acetaldehyde + H+ + NADH in the cytosol. alcohol dehydrogenase (ethanol) (EC 1.1.1.1, 1.1.1.71), encoded by ERR1204063.contigs.RAST.CDS.2611 or ERR1204063.contigs.RAST.CDS.862 or ERR1204063.contigs.RAST.CDS.1375 or ERR1204063.contigs.RAST.CDS.932.
- Acetaldehyde + H2O + NAD+ → Acetate + 2 H+ + NADH in the cytosol. Aldehyde Dehydrogenase (Acetaldehyde, NAD) (EC 1.2.1.3, 1.2.1.5), encoded by ERR1204063.contigs.RAST.CDS.861.
- Acetate + ATP + CoA → Acetyl-CoA + AMP + Diphosphate in the cytosol. Acetyl Coenzyme A Synthetase (EC 6.2.1.1), no gene assigned.
- 6-Phospho-beta-D-glucosyl-(1,4)-D-glucose + H2O → D-Glucose 6-phosphate + D-glucose in the cytosol. 6-phospho-beta-glucosidase (EC 3.2.1.86), encoded by ERR1204063.contigs.RAST.CDS.2078.
- beta D-glucose ⇌ D-glucose in the cytosol. aldose 1-epimerase (glucose), reversible (EC 5.1.3.3), encoded by ERR1204063.contigs.RAST.CDS.1848.
- ATP + D-glucose → ADP + D-Glucose 6-phosphate + H+ in the cytosol. Hexokinase (D-Glucose:ATP) (EC 2.7.1.1, 2.7.1.2), encoded by ERR1204063.contigs.RAST.CDS.2155.
- D-Glycerate 2-phosphate ⇌ H2O + Phosphoenolpyruvate in the cytosol. Enolase (EC 4.2.1.11), encoded by ERR1204063.contigs.RAST.CDS.1745 or ERR1204063.contigs.RAST.CDS.2552.
- ADP + H+ + Phosphoenolpyruvate → ATP + Pyruvate in the cytosol. Pyruvate Kinase (EC 2.7.1.40), encoded by ERR1204063.contigs.RAST.CDS.1355.
- L-lactate + NAD+ ⇌ H+ + NADH + Pyruvate in the cytosol. L-Lactate Dehydrogenase (EC 1.1.1.27), encoded by ERR1204063.contigs.RAST.CDS.1885.
- ATP + phosphate + Pyruvate → AMP + H+ + Phosphoenolpyruvate + Diphosphate in the cytosol. Pyruvate,phosphate dikinase. (EC 2.7.9.1), encoded by ERR1204063.contigs.RAST.CDS.1208.
- ATP + H2O + Pyruvate → AMP + 2 H+ + Phosphoenolpyruvate + phosphate in the cytosol. phosphoenolpyruvate synthase (EC 2.7.9.2), encoded by ERR1204063.contigs.RAST.CDS.2085.
- ATP + D-Fructose 1-phosphate → ADP + D-Fructose 1,6-bisphosphate + H+ in the cytosol. fructose-1-phosphate kinase (EC 2.7.1.56), encoded by unknown gene and ERR1204063.contigs.RAST.CDS.1199.
- ATP + D-Glucose 1-phosphate + H+ → ADP alpha-D-glucoside(2-) + Diphosphate in the cytosol. glucose-1-phosphate adenylyltransferase (EC 2.7.7.27), encoded by (ERR1204063.contigs.RAST.CDS.1171 or ERR1204063.contigs.RAST.CDS.548 or ERR1204063.contigs.RAST.CDS.1172) and ERR1204063.contigs.RAST.CDS.549.
- ATP + beta D-glucose → ADP + beta-D-glucose 6-phosphate + H+ in the cytosol. ATPD-glucose 6-phosphotransferase (EC 2.7.1.1), encoded by ERR1204063.contigs.RAST.CDS.2155.
- dihydrolipoamide + NAD+ → H+ + lipoamide + NADH in the cytosol. pyruvate dehydrogenase (dihydrolipoamide dehydrogenase) (EC 1.8.1.4), encoded by ERR1204063.contigs.RAST.CDS.143.
- ATP + D-Tagatose 6-phosphate → ADP + H+ + D-Tagatose 1,6-biphosphate in the cytosol. Phosphofructokinase (EC 2.7.1.11), encoded by (ERR1204063.contigs.RAST.CDS.1199 and unknown gene) or (ERR1204063.contigs.RAST.CDS.1191 or ERR1204063.contigs.RAST.CDS.1921 or ERR1204063.contigs.RAST.CDS.1161 or ERR1204063.contigs.RAST.CDS.195).
- D-Glyceraldehyde + H2O + NAD+ ⇌ D-glycerate + 2 H+ + NADH in the cytosol. D-Glyceraldehyde:NAD+ Oxidoreductase Ec:1.2.1.3, encoded by ERR1204063.contigs.RAST.CDS.861.

Genes: ERR1204063.contigs.RAST.CDS.2078, ERR1204063.contigs.RAST.CDS.1865, ERR1204063.contigs.RAST.CDS.2611, ERR1204063.contigs.RAST.CDS.862, ERR1204063.contigs.RAST.CDS.1375, ERR1204063.contigs.RAST.CDS.932, ERR1204063.contigs.RAST.CDS.861, ERR1204063.contigs.RAST.CDS.1745, ERR1204063.contigs.RAST.CDS.2552, ERR1204063.contigs.RAST.CDS.2773, ERR1204063.contigs.RAST.CDS.2165, ERR1204063.contigs.RAST.CDS.1199, ERR1204063.contigs.RAST.CDS.2891, ERR1204063.contigs.RAST.CDS.1848, ERR1204063.contigs.RAST.CDS.2382, ERR1204063.contigs.RAST.CDS.249, ERR1204063.contigs.RAST.CDS.248, ERR1204063.contigs.RAST.CDS.1171, ERR1204063.contigs.RAST.CDS.548, ERR1204063.contigs.RAST.CDS.1172, ERR1204063.contigs.RAST.CDS.549, ERR1204063.contigs.RAST.CDS.2155, ERR1204063.contigs.RAST.CDS.1885, ERR1204063.contigs.RAST.CDS.143, ERR1204063.contigs.RAST.CDS.1191, ERR1204063.contigs.RAST.CDS.1921, ERR1204063.contigs.RAST.CDS.1161, ERR1204063.contigs.RAST.CDS.195, ERR1204063.contigs.RAST.CDS.2381, ERR1204063.contigs.RAST.CDS.732, ERR1204063.contigs.RAST.CDS.2379, ERR1204063.contigs.RAST.CDS.1208, ERR1204063.contigs.RAST.CDS.2085, ERR1204063.contigs.RAST.CDS.1355, ERR1204063.contigs.RAST.CDS.2525, ERR1204063.contigs.RAST.CDS.2380, ERR1204063.contigs.RAST.CDS.2513, ERR1204063.contigs.RAST.CDS.2794

Subsystem: Glycolysis/gluconeogenesis